Clostridioides difficile DSM 27640

Carbohydrate-active enzymes of this genome, by CAZy family (locus or protein name [GenBank protein]).
Taxonomy ID: 1496
Lineage: cellular organisms; Bacteria; Bacillati; Bacillota; Clostridia; Peptostreptococcales; Peptostreptococcaceae; Clostridioides
Glycoside Hydrolases (GH) in 41 proteins; GlycosylTransferases (GT) in 27 proteins; Carbohydrate Esterases (CE) in 11 proteins; Carbohydrate-Binding Modules (CBM) in 5 proteins

GH1
  CDIF27640_03202 (Acsb3) [AXB69664.1]
  CDIF27640_00905 [AXB67444.1]
  CDIF27640_03141 (AscB) [AXB69604.1]
  CDIF27640_03157 (Bgla1) [AXB69620.1]
  CDIF27640_03179 (Bgla2) [AXB69641.1]
  CDIF27640_00497 (BglA) [AXB67045.1]
  CDIF27640_03196 (Ascb2) [AXB69658.1]
GH4
  CDIF27640_02599 [AXB69079.1]
  CDIF27640_02998 (CelF) [AXB69462.1]
  CDIF27640_00951 [AXB67488.1]
  CDIF27640_01351 (GlvG) [AXB67877.1]
  CDIF27640_03115 (GlvA) [AXB69578.1]
GH5
  CDIF27640_00094 [AXB66700.1]
  CDIF27640_02632 [AXB69111.1]
GH13
  CDIF27640_00971 [AXB67508.1]
  CDIF27640_00552 (MalL) [AXB67100.1]
  CDIF27640_03153 (TreA) [AXB69616.1]
GH18
  CDIF27640_03527 [AXB69977.1]
  CDIF27640_01457 [AXB67982.1]
GH23
  CDIF27640_03837 [AXB70276.1]
  CDIF27640_00352 [AXB66907.1]
  CDIF27640_01133 [AXB67661.1]
GH31
  CDIF27640_03126 [AXB69589.1]
GH32
  CDIF27640_01924 (SacA) [AXB68429.1]
GH38
  CDIF27640_02655 [AXB69134.1]
  CDIF27640_03147 [AXB69610.1]
  CDIF27640_03069 [AXB69532.1]
GH43+CBM91
  CDIF27640_00095 [AXB66701.1]
GH65
  CDIF27640_02277 (MapA) [AXB68768.1]
  CDIF27640_03201 [AXB69663.1]
GH73
  CDIF27640_01048 [AXB67584.1]
  CDIF27640_02276 [AXB68767.1]
  CDIF27640_01318 (AcD) [AXB67844.1]
GH123
  CDIF27640_02633 [AXB69112.1]
GH170
  CDIF27640_03103 [AXB69566.1]
  CDIF27640_03879 [AXB70316.1]
GH190
  CDIF27640_00620 (SleC) [AXB67167.1]
GHnc
  CDIF27640_01046 (fragment) [AXB67582.1]
  CDIF27640_02282 [AXB68773.1]
GT1
  CDIF27640_03183 [AXB69645.1]
GT2
  CDIF27640_02872 [AXB69343.1]
  CDIF27640_01044 [AXB67580.1]
  CDIF27640_00367 [AXB66922.1]
  CDIF27640_02869 [AXB69340.1]
  CDIF27640_01222 [AXB67749.1]
  CDIF27640_02631 [AXB69110.1]
  CDIF27640_03444 [AXB69897.1]
  CDIF27640_02870 [AXB69341.1]
  CDIF27640_00366 [AXB66921.1]
  CDIF27640_02868 (TuaG) [AXB69339.1]
GT4
  CDIF27640_00930 [AXB67469.1]
  CDIF27640_02866 [AXB69337.1]
GT5
  CDIF27640_00969 (GlgA) [AXB67506.1]
GT28
  CDIF27640_02822 [AXB69293.1]
  CDIF27640_01357 [AXB67883.1]
  CDIF27640_02741 (MurG) [AXB69218.1]
  CDIF27640_00034 [AXB66686.1]
GT32
  CDIF27640_02874 [AXB69345.1]
GT35
  CDIF27640_00970 (GlgP) [AXB67507.1]
GT44
  CDIF27640_00736 (TcdB) [AXB67280.1]
  CDIF27640_00739 (TcdA) [AXB67283.1]
GT51
  CDIF27640_00870 [AXB67409.1]
  CDIF27640_02476 [AXB68959.1]
GT119
  CDIF27640_02742 (FtsW) [AXB69219.1]
  CDIF27640_01155 (MrdB) [AXB67683.1]
GT125
  CDIF27640_02873 [AXB69344.1]
CE4
  CDIF27640_02685 [AXB69164.1]
  CDIF27640_03350 [AXB69808.1]
  CDIF27640_01468 [AXB67993.1]
  CDIF27640_01549 [AXB68072.1]
  CDIF27640_02821 [AXB69292.1]
  CDIF27640_02816 [AXB69287.1]
  CDIF27640_01454 [AXB67979.1]
  CDIF27640_03360 [AXB69817.1]
  CDIF27640_01584 [AXB68107.1]
CE9
  CDIF27640_03629 (AgaA) [AXB70075.1]
  CDIF27640_01024 (NagA) [AXB67560.1]
CBM34+GH13
  CDIF27640_02279 [AXB68770.1]
CBM48+GH13
  CDIF27640_02614 (GbeA) [AXB69093.1]
CBM50
  CDIF27640_03770 [AXB70209.1]
  CDIF27640_01646 [AXB68168.1]